Organism: Klebsiella michiganensis KCTC 1686. Proteins placed by automatic annotation (unreviewed entries).

Sub-pathway: (R)-pantoate from 3-methyl-2-oxobutanoate
Step 1 of 2: 3-methyl-2-oxobutanoate hydroxymethyltransferase (EC 2.1.2.11). Genes: panB (KOX_11215, A0A0H3H616)
  (6R)-5,10-methylene-5,6,7,8-tetrahydrofolate + 3-methyl-2-oxobutanoate + H2O = 2-dehydropantoate + (6S)-5,6,7,8-tetrahydrofolate [RHEA:11824]
Step 2 of 2: 2-dehydropantoate 2-reductase (EC 1.1.1.169). Genes: KOX_12630 (A0A0H3H9F7), KOX_20880 (A0A0H3HH76)
  (R)-pantoate + NADP(+) = 2-dehydropantoate + NADPH + H(+) [RHEA:16233]

Sub-pathway: beta-alanine from L-aspartate
Step 1 of 1: aspartate 1-decarboxylase (EC 4.1.1.11). Genes: panD (KOX_11205, A0A0H3H8N5)
  L-aspartate + H(+) = beta-alanine + CO2 [RHEA:19497]

Sub-pathway: (R)-pantothenate from (R)-pantoate and beta-alanine
Step 1 of 1: pantoate--beta-alanine ligase (AMP-forming) (EC 6.3.2.1). Genes: panC (KOX_11210, A0A0H3H6L7)
  (R)-pantoate + beta-alanine + ATP = (R)-pantothenate + AMP + diphosphate + H(+) [RHEA:10912]

Pathway: (R)-pantothenate biosynthesis (cofactor biosynthesis) in Klebsiella michiganensis KCTC 1686.
